Pathway: Fluid shear stress and atherosclerosis - Myotis brandtii (Brandt's bat)
KEGG pathway myb05418
Organism: Myotis brandtii (Brandt's bat) (Eukaryotes > Animals > Mammals > Chiroptera)
Projected from a reference pathway through KEGG orthologs, so not all of it need apply to this organism.
Class: Human Diseases > Cardiovascular disease

Shear stress represents the frictional force that the flow of blood exerts at the endothelial surface of the vessel wall and plays a central role in vascular biology and contributes to the progress of atherosclerosis. Sustained laminar flow with high shear stress upregulates expressions of endothelial cell (EC) genes and proteins that are protective against atherosclerosis. The key shear stress-induced transcription factors that govern the expression of these genes are Kruppel-like factor 2 (KLF2) and nuclear factor erythroid 2-like 2 (Nrf2). On the other hand, disturbed flow with associated reciprocating, low shear stress generally upregulates the EC genes and proteins that promote oxidative and inflammatory states in the artery wall, resulting in atherogenesis. Important transcriptional events that reflect this condition of ECs in disturbed flow include the activation of activator protein 1 (AP-1) and nuclear factor kappaB (NF-kappaB).

Interactions and regulation (reference wiring, genes placed by orthology):
* Tetrahydrobiopterin is linked to NOS3 (relation type not given).
* NOS3 activates Nitric oxide.
* Heparan sulfate/Chondroitin sulfate/Hyaluronate binds GPC1 group (GPC1, SDC1, SDC2, SDC4).
* GPC1 group indirectly activates the complex of NOS3 + CAV1/CAV2/CAV3 + CALM2 group (CALM2, CALM1, CALML3, CALML5, CALML6, CALM3, CALML4, 102256865 [CALM]) + HSP90AA1/HSP90AB1/HSP90B1.
* Calcium cation indirectly activates NOS3.
* KEAP1 dissociates from NFE2L2.
* NFE2L2 induces expression of HMOX1, MGST1 group (MGST1, MGST3, MGST2, GSTO1, GSTO2, GSTP1, 102238668 [GST], 102239300 [GST], 102262218 [GST], 102261516 [GST], 102262531 [GST], 102263985 [GST], 102238946 [GST], 102254434 [GST], 102248228 [GST], 102246134 [GST], 102248100 [GST], 102238985 [GST]), NQO1/102263686 [NQO1], SQSTM1, TXN2 group (TXN2, TXN, 102249449 [TXN], 102260083 [TXN]), NOS3, NPPC, ASS1, THBD and PLAT.
* PECAM1 indirectly activates PIK3CB group (PIK3CB, PIK3CD, PIK3CA, PIK3R3, PIK3R2, PIK3R1).
* PIK3CB group indirectly activates AKT3/AKT2/AKT1 and ITGA2B/ITGAV/ITGB3.
* AKT3/AKT2/AKT1 activates NOS3 by phosphorylation.
* ITGA2B/ITGAV/ITGB3 activates SRC.
* SRC activates PTK2 by phosphorylation.
* PTK2 indirectly activates AKT3/AKT2/AKT1.
* PTK2 activates ARHGEF2.
* ARHGEF2 activates RHOA.
* RHOA activates ACTG1/ACTB/102251030 [ACTB_G1].
* The complex of CDH5 + KDR + CTNNB1 indirectly activates PRKAA2/PRKAA1 and PIK3CB group.
* MAP2K5 activates MAPK7 by phosphorylation.
* MAPK7 activates NFE2L2 by phosphorylation.
* NFE2L2 indirectly activates DUSP1.
* DUSP1 inhibits MAPK9/MAPK10/MAPK8 and MAPK12 group (MAPK12, MAPK14, MAPK11, MAPK13) by phosphorylation.
* MAPK12 group activates FOS/JUN by phosphorylation.
* FOS/JUN induces expression of MMP2/MMP9, 102248408 [CTSL] group (102248408 [CTSL], 102251927 [CTSL], 102242045 [CTSL], 102263453 [CTSL]), CCL2, VCAM1, ICAM1, SELE, TNF, IL1A/IL1B, IFNG, PDGFA/PDGFB, EDN1 and VEGFA.
* MAPK9/MAPK10/MAPK8 activates FOS/JUN by phosphorylation.
* The complex of CDH5 + PECAM1 + KDR indirectly activates ITGAV/ITGB3.
* ITGAV/ITGB3 indirectly activates NFKB1/RELA.
* NFKB1/RELA induces expression of MMP2/MMP9, 102248408 [CTSL] group, CCL2, VCAM1, ICAM1, SELE, TNF, IL1A/IL1B, IFNG, PDGFA/PDGFB, EDN1 and VEGFA.
* TNFRSF1A indirectly activates MAP3K7 and MAP3K5.
* MAP3K7 activates IKBKG/CHUK/IKBKB by phosphorylation.
* IKBKG/CHUK/IKBKB indirectly activates NFKB1/RELA.
* MAP3K5 activates MAP2K4/MAP2K7 and MAP2K4/MAP2K6 by phosphorylation.
* MAP2K4/MAP2K6 activates MAPK12 group by phosphorylation.
* MAP2K4/MAP2K7 activates MAPK9/MAPK10/MAPK8 by phosphorylation.
* IL1R1/IL1R2 indirectly activates MAP3K7 and MAP3K5.
* TP53 binds SUMO2 group (SUMO2, SUMO3, SUMO1, 102253849 [SUMO], 102244024 [SUMO], 102248434 [SUMO], 102261545 [SUMO], 102252038 [SUMO], 102238601 [SUMO], 102257225 [SUMO]).
* BMP4 activates BMPR2 group (BMPR2, ACVR2A, ACVR2B, ACVR1, BMPR1A, BMPR1B).
* BMPR2 group indirectly activates the complex of NOX1 + 102242122 [CYBA] + NCF1 + NCF2 + RAC1/RAC2/RAC3.
* The complex of NOX1 + 102242122 [CYBA] + NCF1 + NCF2 + RAC1/RAC2/RAC3 indirectly activates Superoxide.
* Peroxynitrite indirectly activates PRKCZ/106726938 [PRKCZ]/102250265 [PRKCZ].
* PRKCZ/106726938 [PRKCZ]/102250265 [PRKCZ] inhibits MAPK7 by phosphorylation.
* PRKCZ/106726938 [PRKCZ]/102250265 [PRKCZ] binds PIAS4.
* The complex of PIAS4 + PRKCZ/106726938 [PRKCZ]/102250265 [PRKCZ] activates the complex of TP53 + SUMO2 group.
* TP53 indirectly inhibits BCL2.

Genes:
* HSP90AA1 (102263971): heat shock protein 90 alpha family class A member 1 [K04079]
* HSP90AB1 (102261247): heat shock protein 90 alpha family class B member 1 [K04079]
* HSP90B1 (102244916): heat shock protein 90 beta family member 1 [K09487]
* NOS3 (102256555): nitric oxide synthase 3 [K13242; EC 1.14.13.39]
* CAV1 (102263659): caveolin 1 [K06278]
* CAV2 (102264168): caveolin 2 [K12958]
* CAV3 (102239844): caveolin 3 [K12959]
* CALM2 (102244216): calmodulin 2 [K02183]
* CALM1 (102251233): calmodulin 1 [K02183]
* CALML3 (102253504): calmodulin-like protein 3 [K02183]
* CALML5 (102253811): calmodulin like 5 [K02183]
* CALML6 (102240022): calmodulin like 6 [K02183]
* CALM3 (102251350): calmodulin 3 [K02183]
* 102256865: calmodulin [K02183]
* CALML4 (102242522): calmodulin like 4 [K02183]
* GPC1 (102244763): glypican 1 [K08107]
* SDC1 (102251828): syndecan 1 [K06257]
* SDC2 (102253937): syndecan 2 [K16336]
* SDC4 (102251821): syndecan 4 [K16338]
* TRPV4 (102249406): transient receptor potential cation channel subfamily V member 4 [K04973]
* KEAP1 (102247995): kelch like ECH associated protein 1 [K10456]
* NFE2L2 (102244372): nuclear factor, erythroid 2 like 2 [K05638]
* HMOX1 (102248030): heme oxygenase 1 [K00510; EC 1.14.14.18]
* 102238668: glutathione S-transferase theta-2B [K00799; EC 2.5.1.18]
* 102239300: glutathione S-transferase theta-1 [K00799; EC 2.5.1.18]
* MGST1 (102241747): microsomal glutathione S-transferase 1 [K00799; EC 2.5.1.18]
* MGST3 (102252545): microsomal glutathione S-transferase 3 [K00799; EC 2.5.1.18]
* MGST2 (102246169): microsomal glutathione S-transferase 2 [K00799; EC 2.5.1.18]
* 102262218: glutathione S-transferase A4 [K00799; EC 2.5.1.18]
* GSTO1 (102254226): glutathione S-transferase omega 1 [K00799; EC 2.5.1.18]
* GSTO2 (102252245): glutathione S-transferase omega-2 [K00799; EC 2.5.1.18]
* 102261516: glutathione S-transferase A4 [K00799; EC 2.5.1.18]
* 102262531: glutathione S-transferase A2 [K00799; EC 2.5.1.18]
* 102263985: glutathione S-transferase Mu 5 [K00799; EC 2.5.1.18]
* 102238946: glutathione S-transferase Mu 1-like [K00799; EC 2.5.1.18]
* 102254434: glutathione S-transferase theta-1 [K00799; EC 2.5.1.18]
* 102248228: glutathione S-transferase theta-1 [K00799; EC 2.5.1.18]
* 102246134: glutathione S-transferase A1 [K00799; EC 2.5.1.18]
* 102248100: glutathione S-transferase A1 [K00799; EC 2.5.1.18]
* 102238985: glutathione S-transferase theta-4 [K00799; EC 2.5.1.18]
* GSTP1 (102246313): glutathione S-transferase pi 1 [K23790; EC 2.5.1.18]
* NQO1 (102263995): NAD(P)H quinone dehydrogenase 1 [K00355; EC 1.6.5.2]
* 102263686: NAD(P)H dehydrogenase [quinone] 1 [K00355; EC 1.6.5.2]
* SQSTM1 (102258898): sequestosome 1 [K14381]
* TXN2 (102245497): thioredoxin 2 [K03671]
* TXN (102251178): thioredoxin [K03671]
* 102249449: thioredoxin-like [K03671]
* 102260083: thioredoxin-like [K03671]
* NPPC (102244497): natriuretic peptide C [K12336]
* ASS1 (102256682): argininosuccinate synthase 1 [K01940; EC 6.3.4.5]
* THBD (102242682): thrombomodulin [K03907]
* PLAT (102261113): plasminogen activator, tissue type [K01343; EC 3.4.21.68]
* CDH5 (102244363): cadherin 5 [K06533]
* KDR (102256532): kinase insert domain receptor [K05098; EC 2.7.10.1]
* CTNNB1 (102252849): catenin beta 1 [K02105]
* PRKAA2 (102241697): protein kinase AMP-activated catalytic subunit alpha 2 [K07198; EC 2.7.11.31]
* PRKAA1 (102248668): protein kinase AMP-activated catalytic subunit alpha 1 [K07198; EC 2.7.11.31]
* PECAM1 (102253737): platelet and endothelial cell adhesion molecule 1 [K06471]
* PIK3CB (102260487): phosphatidylinositol-4,5-bisphosphate 3-kinase catalytic subunit beta [K00922; EC 2.7.1.153]
* PIK3CD (102252921): phosphatidylinositol-4,5-bisphosphate 3-kinase catalytic subunit delta [K00922; EC 2.7.1.153]
* PIK3CA (102239669): phosphatidylinositol-4,5-bisphosphate 3-kinase catalytic subunit alpha [K00922; EC 2.7.1.153]
* PIK3R3 (102258430): phosphoinositide-3-kinase regulatory subunit 3 [K02649]
* PIK3R2 (102253405): phosphoinositide-3-kinase regulatory subunit 2 [K02649]
* PIK3R1 (102242302): phosphoinositide-3-kinase regulatory subunit 1 [K02649]
* AKT3 (102254864): AKT serine/threonine kinase 3 [K04456; EC 2.7.11.1]
* AKT2 (102254191): AKT serine/threonine kinase 2 [K04456; EC 2.7.11.1]
* AKT1 (102251050): RAC-alpha serine/threonine-protein kinase [K04456; EC 2.7.11.1]
* MAP2K5 (102260280): mitogen-activated protein kinase kinase 5 [K04463; EC 2.7.12.2]
* MAPK7 (102245831): mitogen-activated protein kinase 7 [K04464; EC 2.7.11.24]
* MEF2C (102248648): myocyte enhancer factor 2C [K04454]
* ITGA2B (102252761): integrin subunit alpha 2b [K06476]
* ITGAV (102260401): integrin subunit alpha V [K06487]
* ITGB3 (102242014): integrin subunit beta 3 [K06493]
* SRC (102247553): SRC proto-oncogene, non-receptor tyrosine kinase [K05704; EC 2.7.10.2]
* PTK2 (102245460): protein tyrosine kinase 2 [K05725; EC 2.7.10.2]
* ARHGEF2 (102259302): Rho/Rac guanine nucleotide exchange factor 2 [K12791]
* RHOA (102244315): ras homolog family member A [K04513]
* ACTG1 (102263592): actin gamma 1 [K05692]
* 102251030: actin, cytoplasmic 1 [K05692]
* ACTB (102256245): actin beta [K05692]
* DUSP1 (102264079): dual specificity phosphatase 1 [K21278; EC 3.1.3.16, 3.1.3.48]
* TNFRSF1A (102251038): TNF receptor superfamily member 1A [K03158]
* IL1R1 (102238676): interleukin 1 receptor type 1 [K04386]
* IL1R2 (102239307): interleukin 1 receptor type 2 [K04387]
* MAP3K7 (102254118): mitogen-activated protein kinase kinase kinase 7 [K04427; EC 2.7.11.25]
* IKBKG (102252013): inhibitor of nuclear factor kappa B kinase subunit gamma [K07210]
* CHUK (102261467): conserved helix-loop-helix ubiquitous kinase [K04467; EC 2.7.11.10]
* IKBKB (102261405): inhibitor of nuclear factor kappa B kinase subunit beta [K07209; EC 2.7.11.10]
* NFKB1 (102255251): nuclear factor kappa B subunit 1 [K02580]
* RELA (102263790): RELA proto-oncogene, NF-kB subunit [K04735]
* MAP3K5 (102256847): mitogen-activated protein kinase kinase kinase 5 [K04426; EC 2.7.11.25]
* MAP2K4 (102244251): mitogen-activated protein kinase kinase 4 [K04430; EC 2.7.12.2]
* MAP2K7 (102247950): mitogen-activated protein kinase kinase 7 [K04431; EC 2.7.12.2]
* MAPK9 (102259984): mitogen-activated protein kinase 9 [K04440; EC 2.7.11.24]
* MAPK10 (102263026): mitogen-activated protein kinase 10 [K04440; EC 2.7.11.24]
* MAPK8 (102246292): mitogen-activated protein kinase 8 [K04440; EC 2.7.11.24]
* MAP2K6 (102246913): mitogen-activated protein kinase kinase 6 [K04433; EC 2.7.12.2]
* MAPK12 (102254628): mitogen-activated protein kinase 12 [K04441; EC 2.7.11.24]
* MAPK14 (102248097): mitogen-activated protein kinase 14 [K04441; EC 2.7.11.24]
* MAPK11 (102254920): mitogen-activated protein kinase 11 [K04441; EC 2.7.11.24]
* MAPK13 (106723559): mitogen-activated protein kinase 13 [K04441; EC 2.7.11.24]
* FOS (102246307): Fos proto-oncogene, AP-1 transcription factor subunit [K04379]
* JUN (102260808): Jun proto-oncogene, AP-1 transcription factor subunit [K04448]
* MMP2 (102260608): matrix metallopeptidase 2 [K01398; EC 3.4.24.24]
* MMP9 (102260281): matrix metallopeptidase 9 [K01403; EC 3.4.24.35]
* 102248408: cathepsin L1 [K01365; EC 3.4.22.15]
* 102251927: cathepsin L1 [K01365; EC 3.4.22.15]
* 102242045: cathepsin L1 [K01365; EC 3.4.22.15]
* 102263453: cathepsin L1-like [K01365; EC 3.4.22.15]
* CCL2 (102258649): C-C motif chemokine 2 [K14624]
* VCAM1 (102250275): vascular cell adhesion molecule 1 [K06527]
* ICAM1 (102255343): intercellular adhesion molecule 1 [K06490]
* SELE (102242715): selectin E [K06494]
* TNF (102246703): tumor necrosis factor [K03156]
* IL1A (102251877): interleukin 1 alpha [K04383]
* IL1B (102251576): interleukin 1 beta [K04519]
* IFNG (102254028): interferon gamma [K04687]
* PDGFA (102253551): platelet derived growth factor subunit A [K04359]
* PDGFB (102239511): platelet derived growth factor subunit B [K17386]
* EDN1 (102263857): endothelin 1 [K16366]
* VEGFA (102254357): vascular endothelial growth factor A [K05448]
* BMP4 (102262406): bone morphogenetic protein 4 [K04662]
* BMPR2 (102255023): bone morphogenetic protein receptor type 2 [K04671; EC 2.7.11.30]
* ACVR2A (102253638): activin A receptor type 2A [K04670; EC 2.7.11.30]
* ACVR2B (102246825): activin A receptor type 2B [K13596; EC 2.7.11.30]
* ACVR1 (102263759): activin A receptor type 1 [K04675; EC 2.7.11.30]
* BMPR1A (102256807): bone morphogenetic protein receptor type 1A [K04673; EC 2.7.11.30]
* BMPR1B (102255240): bone morphogenetic protein receptor type 1B [K13578; EC 2.7.11.30]
* NOX1 (102251611): NADPH oxidase 1 [K08008]
* 102242122: cytochrome b-245 light chain [K08009]
* NCF1 (102252724): neutrophil cytosolic factor 1 [K08011]
* NCF2 (102254652): neutrophil cytosolic factor 2 [K08010]
* RAC1 (102259160): ras-related C3 botulinum toxin substrate 1 (rho family, small GTP binding protein Rac1) [K04392]
* RAC2 (102239988): ras-related C3 botulinum toxin substrate 2 (rho family, small GTP binding protein Rac2) [K07860]
* RAC3 (102249503): ras-related C3 botulinum toxin substrate 3 (rho family, small GTP binding protein Rac3) [K07861]
* PRKCZ (102238785): protein kinase C zeta type [K18952; EC 2.7.11.13]
* 106726938: protein kinase C zeta type-like [K18952; EC 2.7.11.13]
* 102250265: protein kinase C zeta type-like [K18952; EC 2.7.11.13]
* PIAS4 (102252835): protein inhibitor of activated STAT 4 [K16065; EC 2.3.2.27]
* TP53 (102244768): tumor protein p53 [K04451]
* 102253849: small ubiquitin-related modifier 2 [K12160]
* 102244024: small ubiquitin-related modifier 2-like [K12160]
* SUMO2 (102245400): small ubiquitin-like modifier 2 [K12160]
* 102248434: small ubiquitin-related modifier 2-like [K12160]
* SUMO3 (102252734): small ubiquitin-related modifier 3 [K12160]
* 102261545: small ubiquitin-related modifier 2 [K12160]
* SUMO1 (102251166): small ubiquitin-like modifier 1 [K12160]
* 102252038: small ubiquitin-related modifier 1 [K12160]
* 102238601: uncharacterized LOC102238601 [K12160]
* 102257225: small ubiquitin-related modifier 2-like [K12160]
* BCL2 (102248597): BCL2, apoptosis regulator [K02161]

Compounds on the reference map, across all species:
Calcium cation; Tetrahydrobiopterin; Hyaluronate; Nitric oxide; Chondroitin sulfate; Superoxide; Heparan sulfate; Peroxynitrite

Related pathways:
* MAPK signaling pathway; NF-kappa B signaling pathway; PI3K-Akt signaling pathway; Apoptosis; Vascular smooth muscle contraction; Focal adhesion; Cell adhesion molecules; Leukocyte transendothelial migration
